Organism: Lihuaxuella thermophila. Proteins placed by automatic annotation (unreviewed entries).

Sub-pathway: XMP from xanthine
Step 1 of 1: xanthine phosphoribosyltransferase (EC 2.4.2.22). Genes: xpt (SAMN05444955_11166, A0A1H8GHG5)
  XMP + diphosphate = xanthine + 5-phospho-alpha-D-ribose 1-diphosphate [RHEA:10800]

Pathway: XMP biosynthesis via salvage pathway (purine metabolism) in Lihuaxuella thermophila.
